One subsystem of ecYeastGEM_batch (ecModels, model), a genome-scale metabolic model of Saccharomyces cerevisiae S288C: 159 reactions and 62 genes.

1. 3',5'-cyclic-nucleotide phosphodiesterase (No1)
   3',5'-cyclic dAMP + H2O + 4.1459e-05 prot_P06776 -> dAMP + H+  (cytoplasm)
   Genes: PDE2 [YOR360C]

2. 3',5'-cyclic-nucleotide phosphodiesterase (No1)
   3',5'-cyclic IMP + H2O + 4.1459e-05 prot_P06776 -> H+ + IMP  (cytoplasm)
   Genes: PDE2 [YOR360C]

3. 5'-nucleotidase (IMP) (No1)
   H2O + IMP + 7.391e-07 prot_Q99312 -> inosine + phosphate  (cytoplasm)
   Genes: ISN1 [YOR155C]

4. inosine phosphorylase (No1)
   inosine + phosphate + 2.3343e-06 prot_Q05788 -> alpha-D-ribose 1-phosphate(2-) + hypoxanthine  (cytoplasm)
   Genes: PNP1 [YLR209C]

5. phosphopentomutase (arm)
   alpha-D-ribose 1-phosphate(2-) -> pmet_r_0907  (cytoplasm)
   Genes: PGM1 [YKL127W] or PGM2 [YMR105C] or PRM15 [YMR278W]

6. phosphopentomutase (No1)
   1.292e-06 prot_P33401 + pmet_r_0907 -> ribose-5-phosphate  (cytoplasm)
   Genes: PGM1 [YKL127W]

7. phosphoribosylpyrophosphate synthetase (arm)
   ATP + ribose-5-phosphate -> pmet_r_0916  (cytoplasm)
   Genes: (PRS1 [YKL181W] and PRS2 [YER099C]) or (PRS1 [YKL181W] and PRS3 [YHL011C]) or (PRS1 [YKL181W] and PRS4 [YBL068W]) or (PRS2 [YER099C] and PRS5 [YOL061W]) or (PRS4 [YBL068W] and PRS5 [YOL061W])

8. phosphoribosylpyrophosphate synthetase (No1)
   pmet_r_0916 + 2.37417e-07 prot_P32895 + 0.00042088 prot_P38620 -> AMP + H+ + PRPP  (cytoplasm)
   Genes: PRS1 [YKL181W] and PRS2 [YER099C]

9. adenine phosphoribosyltransferase (arm)
   adenine + PRPP -> pmet_r_0139  (cytoplasm)
   Genes: APT2 [YDR441C] or APT1 [YML022W]

10. adenine phosphoribosyltransferase (No1)
   pmet_r_0139 + 9.9206e-05 prot_P36973 -> AMP + diphosphate  (cytoplasm)
   Genes: APT2 [YDR441C]

11. adenine phosphoribosyltransferase (No2)
   pmet_r_0139 + 9.9206e-05 prot_P49435 -> AMP + diphosphate  (cytoplasm)
   Genes: APT1 [YML022W]

12. guanine phosphoribosyltransferase (No1)
   guanine + PRPP + 3.6216e-06 prot_Q04178 -> diphosphate + GMP  (cytoplasm)
   Genes: HPT1 [YDR399W]

13. guanylate kinase (No1)
   ATP + GMP + 7.0502e-07 prot_P15454 -> ADP + GDP  (cytoplasm)
   Genes: GUK1 [YDR454C]

14. guanylate kinase (GMP:dATP) (No1)
   dATP + GMP + 7.0502e-07 prot_P15454 -> dADP + GDP  (cytoplasm)
   Genes: GUK1 [YDR454C]

15. nucleoside diphosphate kinase (No1)
   ATP + dADP + 1.0522e-06 prot_P36010 -> ADP + dATP  (cytoplasm)
   Genes: YNK1 [YKL067W]

16. guanylate kinase (GMP:dATP) (reversible) (No1)
   dADP + GDP + 7.0502e-07 prot_P15454 -> dATP + GMP  (cytoplasm)
   Genes: GUK1 [YDR454C]

17. hypoxanthine phosphoribosyltransferase (Hypoxanthine) (No1)
   hypoxanthine + PRPP + 0.00010684 prot_Q04178 -> diphosphate + IMP  (cytoplasm)
   Genes: HPT1 [YDR399W]

18. adenylosuccinate synthase (No1)
   GTP + IMP + L-aspartate + 5.0505e-05 prot_P80210 -> adenylo-succinate + GDP + 2 H+ + phosphate  (cytoplasm)
   Genes: ADE12 [YNL220W]

19. adenylosuccinate lyase (No1)
   adenylo-succinate + 3.7037e-05 prot_Q05911 -> AMP + fumarate  (cytoplasm)
   Genes: ADE13 [YLR359W]

20. adenylosuccinate lyase (reversible) (No1)
   AMP + fumarate + 9.5785e-05 prot_Q05911 -> adenylo-succinate  (cytoplasm)
   Genes: ADE13 [YLR359W]

21. IMP dehydrogenase (arm)
   H2O + IMP + NAD -> pmet_r_0565  (cytoplasm)
   Genes: IMD2 [YHR216W] or IMD3 [YLR432W] or IMD4 [YML056C]

22. IMP dehydrogenase (No1)
   pmet_r_0565 + 0.00011292 prot_P38697 -> H+ + NADH + xanthosine-5-phosphate  (cytoplasm)
   Genes: IMD2 [YHR216W]

23. GMP synthase (No1)
   ATP + H2O + L-glutamine + xanthosine-5-phosphate + 0.00064599 prot_P38625 -> AMP + diphosphate + GMP + 2 H+ + L-glutamate  (cytoplasm)
   Genes: GUA1 [YMR217W]

24. IMP dehydrogenase (No2)
   pmet_r_0565 + 0.00011292 prot_P50095 -> H+ + NADH + xanthosine-5-phosphate  (cytoplasm)
   Genes: IMD3 [YLR432W]

25. IMP dehydrogenase (No3)
   pmet_r_0565 + 0.00011292 prot_P50094 -> H+ + NADH + xanthosine-5-phosphate  (cytoplasm)
   Genes: IMD4 [YML056C]

26. inosine monophosphate cyclohydrolase (reversible) (arm)
   H2O + IMP -> pmet_r_0570_REV  (cytoplasm)
   Genes: ADE16 [YLR028C] or ADE17 [YMR120C]

27. inosine monophosphate cyclohydrolase (reversible) (No1)
   3.23e-05 prot_P54113 + pmet_r_0570_REV -> phosphoribosyl-formamido-carboxamide  (cytoplasm)
   Genes: ADE16 [YLR028C]

28. inosine monophosphate cyclohydrolase (arm)
   phosphoribosyl-formamido-carboxamide -> pmet_r_0570  (cytoplasm)
   Genes: ADE16 [YLR028C] or ADE17 [YMR120C]

29. inosine monophosphate cyclohydrolase (No1)
   pmet_r_0570 + 3.23e-05 prot_P54113 -> H2O + IMP  (cytoplasm)
   Genes: ADE16 [YLR028C]

30. inosine monophosphate cyclohydrolase (No2)
   pmet_r_0570 + 3.23e-05 prot_P38009 -> H2O + IMP  (cytoplasm)
   Genes: ADE17 [YMR120C]

31. phosphoribosylaminoimidazolecarboxamide formyltransferase (reversible) (arm)
   phosphoribosyl-formamido-carboxamide + THF -> pmet_r_0912_REV  (cytoplasm)
   Genes: ADE16 [YLR028C] or ADE17 [YMR120C]

32. phosphoribosylaminoimidazolecarboxamide formyltransferase (reversible) (No1)
   3.23e-05 prot_P54113 + pmet_r_0912_REV -> 10-formyl-THF + AICAR  (cytoplasm)
   Genes: ADE16 [YLR028C]

33. glycinamide ribotide transformylase (No1)
   10-formyl-THF + 5-phospho-ribosyl-glycineamide + 3.7037e-05 prot_P04161 -> 5'-phosphoribosyl-N-formylglycineamide + H+ + THF  (cytoplasm)
   Genes: ADE8 [YDR408C]

34. 5'-phosphoribosylformyl glycinamidine synthetase (No1)
   5'-phosphoribosyl-N-formylglycineamide + ATP + H2O + L-glutamine + 5.48158e-05 prot_P38972 -> 5'-phosphoribosyl-N-formylglycineamidine + ADP + H+ + L-glutamate + phosphate  (cytoplasm)
   Genes: ADE6 [YGR061C]

35. phopshoribosylaminoimidazole synthetase (No1)
   5'-phosphoribosyl-N-formylglycineamidine + ATP + 3.9683e-05 prot_P07244 -> 5'-phosphoribosyl-5-aminoimidazole + ADP + H+ + phosphate  (cytoplasm)
   Genes: ADE57 [YGL234W]

36. phosphoribosylaminoimidazole-carboxylase (No1)
   5'-phosphoribosyl-5-aminoimidazole + CO2 + 6.9444e-06 prot_P21264 -> H+ + phosphoribosyl-carboxy-aminoimidazole  (cytoplasm)
   Genes: ADE2 [YOR128C]

37. phosphoribosyl amino imidazolesuccinocarbozamide synthetase (No1)
   ATP + L-aspartate + phosphoribosyl-carboxy-aminoimidazole + 3.5879e-06 prot_P27616 -> 5'-phosphoribosyl-4-(N-succinocarboxamide)-5-aminoimidazole + ADP + 2 H+ + phosphate  (cytoplasm)
   Genes: ADE1 [YAR015W]

38. adenylosuccinate lyase (AICAR) (No1)
   5'-phosphoribosyl-4-(N-succinocarboxamide)-5-aminoimidazole + 3.7037e-05 prot_Q05911 -> AICAR + fumarate  (cytoplasm)
   Genes: ADE13 [YLR359W]

39. phosphoribosylaminoimidazolecarboxamide formyltransferase (arm)
   10-formyl-THF + AICAR -> pmet_r_0912  (cytoplasm)
   Genes: ADE16 [YLR028C] or ADE17 [YMR120C]

40. phosphoribosylaminoimidazolecarboxamide formyltransferase (No1)
   3.23e-05 prot_P54113 + pmet_r_0912 -> phosphoribosyl-formamido-carboxamide + THF  (cytoplasm)
   Genes: ADE16 [YLR028C]

41. phosphoribosylaminoimidazolecarboxamide formyltransferase (No2)
   3.23e-05 prot_P38009 + pmet_r_0912 -> phosphoribosyl-formamido-carboxamide + THF  (cytoplasm)
   Genes: ADE17 [YMR120C]

42. phosphoribosylaminoimidazolecarboxamide formyltransferase (reversible) (No2)
   3.23e-05 prot_P38009 + pmet_r_0912_REV -> 10-formyl-THF + AICAR  (cytoplasm)
   Genes: ADE17 [YMR120C]

43. inosine monophosphate cyclohydrolase (reversible) (No2)
   3.23e-05 prot_P38009 + pmet_r_0570_REV -> phosphoribosyl-formamido-carboxamide  (cytoplasm)
   Genes: ADE17 [YMR120C]

44. phosphoribosylpyrophosphate amidotransferase (No1)
   H2O + L-glutamine + PRPP + 4.99481e-06 prot_P04046 -> 5-phosphoribosylamine + diphosphate + L-glutamate  (cytoplasm)
   Genes: ADE4 [YMR300C]

45. phosphoribosylglycinamidine synthetase (No1)
   5-phosphoribosylamine + ATP + L-glycine + 3.9683e-05 prot_P07244 -> 5-phospho-ribosyl-glycineamide + ADP + H+ + phosphate  (cytoplasm)
   Genes: ADE57 [YGL234W]

46. phosphoribosylpyrophosphate synthetase (No2)
   pmet_r_0916 + 0.00042088 prot_P32895 + 0.00042088 prot_P38689 -> AMP + H+ + PRPP  (cytoplasm)
   Genes: PRS1 [YKL181W] and PRS3 [YHL011C]

47. phosphoribosylpyrophosphate synthetase (No3)
   pmet_r_0916 + 0.00042088 prot_P32895 + 0.00042088 prot_P38063 -> AMP + H+ + PRPP  (cytoplasm)
   Genes: PRS1 [YKL181W] and PRS4 [YBL068W]

48. phosphoribosylpyrophosphate synthetase (No4)
   pmet_r_0916 + 0.00042088 prot_P38620 + 0.00042088 prot_Q12265 -> AMP + H+ + PRPP  (cytoplasm)
   Genes: PRS2 [YER099C] and PRS5 [YOL061W]

49. phosphoribosylpyrophosphate synthetase (No5)
   pmet_r_0916 + 0.00042088 prot_P38063 + 0.00042088 prot_Q12265 -> AMP + H+ + PRPP  (cytoplasm)
   Genes: PRS4 [YBL068W] and PRS5 [YOL061W]

50. phosphopentomutase (reversible) (arm)
   ribose-5-phosphate -> pmet_r_0907_REV  (cytoplasm)
   Genes: PGM1 [YKL127W] or PGM2 [YMR105C] or PRM15 [YMR278W]

51. phosphopentomutase (reversible) (No1)
   1.292e-06 prot_P33401 + pmet_r_0907_REV -> alpha-D-ribose 1-phosphate(2-)  (cytoplasm)
   Genes: PGM1 [YKL127W]

52. guanosine phosphorylase (reversible) (No1)
   alpha-D-ribose 1-phosphate(2-) + guanine + 1.7581e-06 prot_Q05788 -> guanosine + phosphate  (cytoplasm)
   Genes: PNP1 [YLR209C]

53. guanosine phosphorylase (No1)
   guanosine + phosphate + 4.7081e-06 prot_Q05788 -> alpha-D-ribose 1-phosphate(2-) + guanine  (cytoplasm)
   Genes: PNP1 [YLR209C]

54. inosine phosphorylase (reversible) (No1)
   alpha-D-ribose 1-phosphate(2-) + hypoxanthine + 2.1872e-06 prot_Q05788 -> inosine + phosphate  (cytoplasm)
   Genes: PNP1 [YLR209C]

55. guanine deaminase (No1)
   guanine + H+ + H2O + 4.2801e-07 prot_Q07729 -> 9H-xanthine + ammonium  (cytoplasm)
   Genes: GUD1 [YDL238C]

56. phosphopentomutase (reversible) (No2)
   1.292e-06 prot_P37012 + pmet_r_0907_REV -> alpha-D-ribose 1-phosphate(2-)  (cytoplasm)
   Genes: PGM2 [YMR105C]

57. phosphopentomutase (reversible) (No3)
   1.6057e-06 prot_Q03262 + pmet_r_0907_REV -> alpha-D-ribose 1-phosphate(2-)  (cytoplasm)
   Genes: PRM15 [YMR278W]

58. phosphopentomutase (No2)
   1.292e-06 prot_P37012 + pmet_r_0907 -> ribose-5-phosphate  (cytoplasm)
   Genes: PGM2 [YMR105C]

59. phosphopentomutase (No3)
   pmet_r_0907 + 1.6057e-06 prot_Q03262 -> ribose-5-phosphate  (cytoplasm)
   Genes: PRM15 [YMR278W]

60. 3',5'-cyclic-nucleotide phosphodiesterase (No1)
   3',5'-cyclic GMP + H2O + 4.1459e-05 prot_P06776 -> GMP + H+  (cytoplasm)
   Genes: PDE2 [YOR360C]

61. 3',5'-cyclic-nucleotide phosphodiesterase (No1)
   3',5'-cyclic CMP + H2O + 4.1459e-05 prot_P06776 -> CMP + H+  (cytoplasm)
   Genes: PDE2 [YOR360C]

62. adenine deaminase (No1)
   adenine + H+ + H2O + 5.0505e-05 prot_P53909 -> ammonium + hypoxanthine  (cytoplasm)
   Genes: AAH1 [YNL141W]

63. adenosine deaminase (No1)
   adenosine + H+ + H2O + 5.0505e-05 prot_P53909 -> ammonium + inosine  (cytoplasm)
   Genes: AAH1 [YNL141W]

64. adenosine kinase (No1)
   adenosine + ATP + 1.0893e-05 prot_P47143 -> ADP + AMP + H+  (cytoplasm)
   Genes: ADO1 [YJR105W]

65. adenosine monophosphate deaminase (No1)
   AMP + H+ + H2O + 5.8492e-07 prot_P15274 -> ammonium + IMP  (cytoplasm)
   Genes: AMD1 [YML035C]

66. adenylate cyclase (No1)
   ATP + 8.1699e-06 prot_P08678 -> 3',5'-cyclic AMP + diphosphate  (cytoplasm)
   Genes: CYR1 [YJL005W]

67. 3',5'-cyclic-nucleotide phosphodiesterase (arm)
   3',5'-cyclic AMP + H2O -> pmet_r_0033  (cytoplasm)
   Genes: PDE1 [YGL248W] or PDE2 [YOR360C]

68. 3',5'-cyclic-nucleotide phosphodiesterase (No1)
   pmet_r_0033 + 1.3228e-05 prot_P22434 -> AMP + H+  (cytoplasm)
   Genes: PDE1 [YGL248W]

69. 3',5'-cyclic-nucleotide phosphodiesterase (No2)
   pmet_r_0033 + 4.1459e-05 prot_P06776 -> AMP + H+  (cytoplasm)
   Genes: PDE2 [YOR360C]

70. adenylate kinase (arm)
   AMP + ATP -> pmet_r_0148  (cytoplasm)
   Genes: FAP7 [YDL166C] or ADK1 [YDR226W]

71. adenylate kinase (No1)
   pmet_r_0148 + 5.5556e-06 prot_Q12055 -> 2 ADP  (cytoplasm)
   Genes: FAP7 [YDL166C]

72. adenylate kinase (No2)
   pmet_r_0148 + 5.5556e-06 prot_P07170 -> 2 ADP  (cytoplasm)
   Genes: ADK1 [YDR226W]

73. adenylate kinase (No1)
   AMP [mitochondrion] + ATP [mitochondrion] + 2.3742e-06 prot_P26364 [cytoplasm] -> 2 ADP [mitochondrion]
   Genes: ADK2 [YER170W]

74. adenylate kinase (GTP) (No1)
   AMP [mitochondrion] + GTP [mitochondrion] + 2.3742e-06 prot_P26364 [cytoplasm] -> ADP [mitochondrion] + GDP [mitochondrion]
   Genes: ADK2 [YER170W]

75. ATP adenylyltransferase (No1)
   ADP + ATP + H+ + 2.8935e-06 prot_P22108 -> P(1),P(4)-bis(5'-adenosyl) tetraphosphate + phosphate  (cytoplasm)
   Genes: APA2 [YDR530C]

76. Ap4A hydrolase (No1)
   H2O + P(1),P(4)-bis(5'-adenosyl) tetraphosphate + 0.00040404 prot_P49775 -> 2 ADP + 2 H+  (cytoplasm)
   Genes: HNT2 [YDR305C]

77. ATP adenylyltransferase (No1)
   ADP + GTP + H+ + 2.8935e-06 prot_P16550 -> P1-(5'-adenosyl),P4-(5'-guanosyl) tetraphosphate + phosphate  (cytoplasm)
   Genes: APA1 [YCL050C]

78. ATP adenylyltransferase (No1)
   GDP + GTP + H+ + 2.8935e-06 prot_P16550 -> P(1),P(4)-bis(5'-guanosyl) tetraphosphate + phosphate  (cytoplasm)
   Genes: APA1 [YCL050C]

79. ATPase, cytosolic (arm)
   ATP + H2O -> pmet_r_0227  (cytoplasm)
   Genes: (PMP1 [YCR024C-A] and PMP2 [YEL017C-A] and PMA1 [YGL008C]) or (PMP1 [YCR024C-A] and PMP2 [YEL017C-A] and PMA2 [YPL036W]) or YND1 [YER005W]

80. ATPase, cytosolic (No1)
   pmet_r_0227 [cytoplasm] + 9.2593e-05 prot_P05030 [cytoplasm] + 9.2593e-05 prot_P32903 [cytoplasm] + 9.2593e-05 prot_P40975 [cytoplasm] -> ADP [cytoplasm] + H+ [extracellular] + phosphate [cytoplasm]
   Genes: PMP1 [YCR024C-A] and PMP2 [YEL017C-A] and PMA1 [YGL008C]

81. ATPase, cytosolic (No2)
   pmet_r_0227 [cytoplasm] + 9.2593e-05 prot_P32903 [cytoplasm] + 9.2593e-05 prot_P40975 [cytoplasm] + 9.2593e-05 prot_P19657 [cytoplasm] -> ADP [cytoplasm] + H+ [extracellular] + phosphate [cytoplasm]
   Genes: PMP1 [YCR024C-A] and PMP2 [YEL017C-A] and PMA2 [YPL036W]

82. deoxyadenosine deaminase (No1)
   2'-deoxyadenosine + H+ + H2O + 5.0505e-05 prot_P53909 -> 2'-deoxyinosine + ammonium  (cytoplasm)
   Genes: AAH1 [YNL141W]

83. nucleoside diphosphatase (No1)
   ADP + H2O + 3.5935e-06 prot_P40009 -> AMP + H+ + phosphate  (cytoplasm)
   Genes: YND1 [YER005W]

84. nucleoside diphosphatase (No1)
   GDP + H2O + 2.6787e-06 prot_P40009 -> GMP + H+ + phosphate  (cytoplasm)
   Genes: YND1 [YER005W]

85. nucleoside diphosphatase (No1)
   H2O + UDP + 3.4336e-06 prot_P40009 -> H+ + phosphate + UMP  (cytoplasm)
   Genes: YND1 [YER005W]

86. nucleoside diphosphate kinase (No1)
   ATP + dTDP + 2.0886e-05 prot_P36010 -> ADP + dTTP  (cytoplasm)
   Genes: YNK1 [YKL067W]

87. nucleoside diphosphate kinase (No1)
   ATP + GDP + 1.0522e-06 prot_P36010 -> ADP + GTP  (cytoplasm)
   Genes: YNK1 [YKL067W]

88. nucleoside triphosphatase (arm)
   GTP + H2O -> pmet_r_0804  (cytoplasm)
   Genes: FUN12 [YAL035W] or DNM1 [YLL001W] or YND1 [YER005W]

89. nucleoside triphosphatase (No1)
   pmet_r_0804 + 3.1566e-05 prot_P39730 -> GDP + H+ + phosphate  (cytoplasm)
   Genes: FUN12 [YAL035W]

90. nucleoside triphosphatase (No2)
   pmet_r_0804 + 8.9606e-05 prot_P54861 -> GDP + H+ + phosphate  (cytoplasm)
   Genes: DNM1 [YLL001W]

91. nucleoside triphosphatase (No3)
   3.4336e-06 prot_P40009 + pmet_r_0804 -> GDP + H+ + phosphate  (cytoplasm)
   Genes: YND1 [YER005W]

92. nucleoside-diphosphate kinase (ATP:UDP) (No1)
   ATP + UDP + 1.0522e-06 prot_P36010 -> ADP + UTP  (cytoplasm)
   Genes: YNK1 [YKL067W]

93. nucleoside triphosphatase (No1)
   H2O + UTP + 2.6864e-06 prot_P40009 -> H+ + phosphate + UDP  (cytoplasm)
   Genes: YND1 [YER005W]

94. purine-nucleoside phosphorylase (No1)
   nicotinamide ribose + phosphate + 4.9603e-06 prot_Q07938 + 4.9603e-06 prot_Q04179 + 4.9603e-06 prot_Q05788 -> alpha-D-ribose 1-phosphate(2-) + H+ + nicotinamide  (cytoplasm)
   Genes: URH1 [YDR400W] and MEU1 [YLR017W] and PNP1 [YLR209C]

95. pyruvate kinase (arm)
   ADP + H+ + phosphoenolpyruvate -> pmet_r_0962  (cytoplasm)
   Genes: CDC19 [YAL038W] or PYK2 [YOR347C]

96. pyruvate kinase (No1)
   pmet_r_0962 + 1.1973e-06 prot_P00549 -> ATP + pyruvate  (cytoplasm)
   Genes: CDC19 [YAL038W]

97. pyruvate kinase (No2)
   pmet_r_0962 + 1.1973e-06 prot_P52489 -> ATP + pyruvate  (cytoplasm)
   Genes: PYK2 [YOR347C]

98. ribonucleotide reductase (arm)
   ADP + H+ + TRX1 -> pmet_r_0974  (cytoplasm)
   Genes: RNR1 [YER070W] or RNR4 [YGR180C] or RNR3 [YIL066C] or RNR2 [YJL026W]

99. ribonucleotide reductase (No1)
   pmet_r_0974 + 0.00095785 prot_P21524 -> dADP + H2O + TRX1 disulphide  (cytoplasm)
   Genes: RNR1 [YER070W]

100. ribonucleotide reductase (No2)
   pmet_r_0974 + 0.00095785 prot_P49723 -> dADP + H2O + TRX1 disulphide  (cytoplasm)
   Genes: RNR4 [YGR180C]

101. ribonucleotide reductase (No3)
   pmet_r_0974 + 0.00095785 prot_P21672 -> dADP + H2O + TRX1 disulphide  (cytoplasm)
   Genes: RNR3 [YIL066C]

102. ribonucleotide reductase (No4)
   pmet_r_0974 + 0.00095785 prot_P09938 -> dADP + H2O + TRX1 disulphide  (cytoplasm)
   Genes: RNR2 [YJL026W]

103. ribonucleotide reductase (arm)
   ADP + H+ + TRX1 -> pmet_r_0975  (nucleus)
   Genes: RNR1 [YER070W] or RNR4 [YGR180C] or RNR3 [YIL066C] or RNR2 [YJL026W]

104. ribonucleotide reductase (No1)
   0.00095785 prot_P21524 [cytoplasm] + pmet_r_0975 [nucleus] -> dADP [nucleus] + H2O [nucleus] + TRX1 disulphide [nucleus]
   Genes: RNR1 [YER070W]

105. ribonucleotide reductase (No2)
   0.00095785 prot_P49723 [cytoplasm] + pmet_r_0975 [nucleus] -> dADP [nucleus] + H2O [nucleus] + TRX1 disulphide [nucleus]
   Genes: RNR4 [YGR180C]

106. ribonucleotide reductase (No3)
   0.00095785 prot_P21672 [cytoplasm] + pmet_r_0975 [nucleus] -> dADP [nucleus] + H2O [nucleus] + TRX1 disulphide [nucleus]
   Genes: RNR3 [YIL066C]

107. ribonucleotide reductase (No4)
   0.00095785 prot_P09938 [cytoplasm] + pmet_r_0975 [nucleus] -> dADP [nucleus] + H2O [nucleus] + TRX1 disulphide [nucleus]
   Genes: RNR2 [YJL026W]

108. ribonucleotide reductase (arm)
   CDP + H+ + TRX1 -> pmet_r_0977  (nucleus)
   Genes: RNR1 [YER070W] or RNR4 [YGR180C] or RNR3 [YIL066C] or RNR2 [YJL026W]

109. ribonucleotide reductase (No1)
   0.00095785 prot_P21524 [cytoplasm] + pmet_r_0977 [nucleus] -> dCDP [nucleus] + H2O [nucleus] + TRX1 disulphide [nucleus]
   Genes: RNR1 [YER070W]

110. ribonucleotide reductase (No2)
   0.00095785 prot_P49723 [cytoplasm] + pmet_r_0977 [nucleus] -> dCDP [nucleus] + H2O [nucleus] + TRX1 disulphide [nucleus]
   Genes: RNR4 [YGR180C]

111. ribonucleotide reductase (No3)
   0.00095785 prot_P21672 [cytoplasm] + pmet_r_0977 [nucleus] -> dCDP [nucleus] + H2O [nucleus] + TRX1 disulphide [nucleus]
   Genes: RNR3 [YIL066C]

112. ribonucleotide reductase (No4)
   0.00095785 prot_P09938 [cytoplasm] + pmet_r_0977 [nucleus] -> dCDP [nucleus] + H2O [nucleus] + TRX1 disulphide [nucleus]
   Genes: RNR2 [YJL026W]

113. ribonucleotide reductase (arm)
   GDP + H+ + TRX1 -> pmet_r_0978  (cytoplasm)
   Genes: RNR1 [YER070W] or RNR4 [YGR180C] or RNR3 [YIL066C] or RNR2 [YJL026W]

114. ribonucleotide reductase (No1)
   0.00095785 prot_P21524 + pmet_r_0978 -> dGDP + H2O + TRX1 disulphide  (cytoplasm)
   Genes: RNR1 [YER070W]

115. nucleoside diphosphate kinase (No1)
   ATP + dGDP + 1.0522e-06 prot_P36010 -> ADP + dGTP  (cytoplasm)
   Genes: YNK1 [YKL067W]

116. deoxyguanylate kinase (dGMP:ATP) (reversible) (No1)
   ADP + dGDP + 7.0502e-07 prot_P15454 -> ATP + dGMP  (cytoplasm)
   Genes: GUK1 [YDR454C]

117. deoxyguanylate kinase (dGMP:ATP) (No1)
   ATP + dGMP + 3.0864e-06 prot_P15454 -> ADP + dGDP  (cytoplasm)
   Genes: GUK1 [YDR454C]

118. ribonucleotide reductase (No2)
   0.00095785 prot_P49723 + pmet_r_0978 -> dGDP + H2O + TRX1 disulphide  (cytoplasm)
   Genes: RNR4 [YGR180C]

119. ribonucleotide reductase (No3)
   0.00095785 prot_P21672 + pmet_r_0978 -> dGDP + H2O + TRX1 disulphide  (cytoplasm)
   Genes: RNR3 [YIL066C]

120. ribonucleotide reductase (No4)
   0.00095785 prot_P09938 + pmet_r_0978 -> dGDP + H2O + TRX1 disulphide  (cytoplasm)
   Genes: RNR2 [YJL026W]

121. ribonucleotide reductase (arm)
   GDP + H+ + TRX1 -> pmet_r_0979  (nucleus)
   Genes: RNR1 [YER070W] or RNR4 [YGR180C] or RNR3 [YIL066C] or RNR2 [YJL026W]

122. ribonucleotide reductase (No1)
   0.00095785 prot_P21524 [cytoplasm] + pmet_r_0979 [nucleus] -> dGDP [nucleus] + H2O [nucleus] + TRX1 disulphide [nucleus]
   Genes: RNR1 [YER070W]

123. ribonucleotide reductase (No2)
   0.00095785 prot_P49723 [cytoplasm] + pmet_r_0979 [nucleus] -> dGDP [nucleus] + H2O [nucleus] + TRX1 disulphide [nucleus]
   Genes: RNR4 [YGR180C]

124. ribonucleotide reductase (No3)
   0.00095785 prot_P21672 [cytoplasm] + pmet_r_0979 [nucleus] -> dGDP [nucleus] + H2O [nucleus] + TRX1 disulphide [nucleus]
   Genes: RNR3 [YIL066C]

125. ribonucleotide reductase (No4)
   0.00095785 prot_P09938 [cytoplasm] + pmet_r_0979 [nucleus] -> dGDP [nucleus] + H2O [nucleus] + TRX1 disulphide [nucleus]
   Genes: RNR2 [YJL026W]

126. sulfate adenylyltransferase (No1)
   ATP + H+ + sulphate + 1.1384e-05 prot_P08536 -> 5'-adenylyl sulfate + diphosphate  (cytoplasm)
   Genes: MET3 [YJR010W]

127. adenylyl-sulfate kinase (No1)
   5'-adenylyl sulfate + ATP + 6.3131e-05 prot_Q02196 -> 3'-phospho-5'-adenylyl sulfate + ADP + H+  (cytoplasm)
   Genes: MET14 [YKL001C]

128. sulfate adenylyltransferase (ADP) (No1)
   ADP + H+ + sulphate + 2.8935e-06 prot_P16550 -> 5'-adenylyl sulfate + phosphate  (cytoplasm)
   Genes: APA1 [YCL050C]

129. adenylate kinase (GTP) (reversible) (No1)
   ADP [mitochondrion] + GDP [mitochondrion] + 2.3742e-06 prot_P26364 [cytoplasm] -> AMP [mitochondrion] + GTP [mitochondrion]
   Genes: ADK2 [YER170W]

130. Ap4A hydrolase (reversible) (No1)
   2 ADP + 2 H+ + 0.00040404 prot_P49775 -> H2O + P(1),P(4)-bis(5'-adenosyl) tetraphosphate  (cytoplasm)
   Genes: HNT2 [YDR305C]

131. allantoate amidinohydrolase (No1)
   allantoate + H2O + 3.7037e-07 prot_P25335 -> urea + ureidoglycolic acid  (cytoplasm)
   Genes: DAL2 [YIR029W]

132. allantoate amidinohydrolase (reversible) (No1)
   urea + ureidoglycolic acid + 3.7037e-07 prot_P25335 -> allantoate + H2O  (cytoplasm)
   Genes: DAL2 [YIR029W]

133. allantoinase, reaction (reversible) (No1)
   allantoate + H+ + 6.6138e-07 prot_P32375 -> allantoin + H2O  (cytoplasm)
   Genes: DAL1 [YIR027C]

134. allantoinase, reaction (No1)
   allantoin + H2O + 6.6138e-07 prot_P32375 -> allantoate + H+  (cytoplasm)
   Genes: DAL1 [YIR027C]

135. ureidoglycolate hydrolase (No1)
   2 H+ + H2O + ureidoglycolic acid + 0.015432 prot_P32459 -> 2 ammonium + CO2 + glyoxylate  (cytoplasm)
   Genes: DAL3 [YIR032C]

136. nucleoside diphosphatase (No1)
   CDP + H2O + 9.201e-08 prot_P40009 -> CMP + H+ + phosphate  (cytoplasm)
   Genes: YND1 [YER005W]

137. nucleoside diphosphatase (No1)
   H2O + IDP + 3.4766e-06 prot_P40009 -> H+ + IMP + phosphate  (cytoplasm)
   Genes: YND1 [YER005W]

138. nucleoside diphosphate kinase (No1)
   ATP + CDP + 1.0522e-06 prot_P36010 -> ADP + CTP  (cytoplasm)
   Genes: YNK1 [YKL067W]

139. nucleoside triphosphatase (No1)
   CTP + H2O + 9.201e-08 prot_P40009 -> CDP + H+ + phosphate  (cytoplasm)
   Genes: YND1 [YER005W]

140. ribonucleotide reductase (arm)
   CDP + H+ + TRX1 -> pmet_r_0976  (cytoplasm)
   Genes: RNR1 [YER070W] or RNR4 [YGR180C] or RNR3 [YIL066C] or RNR2 [YJL026W]

141. ribonucleotide reductase (No1)
   0.00095785 prot_P21524 + pmet_r_0976 -> dCDP + H2O + TRX1 disulphide  (cytoplasm)
   Genes: RNR1 [YER070W]

142. nucleoside diphosphate kinase (No1)
   ATP + dCDP + 1.0522e-06 prot_P36010 -> ADP + dCTP  (cytoplasm)
   Genes: YNK1 [YKL067W]

143. ribonucleotide reductase (No2)
   0.00095785 prot_P49723 + pmet_r_0976 -> dCDP + H2O + TRX1 disulphide  (cytoplasm)
   Genes: RNR4 [YGR180C]

144. ribonucleotide reductase (No3)
   0.00095785 prot_P21672 + pmet_r_0976 -> dCDP + H2O + TRX1 disulphide  (cytoplasm)
   Genes: RNR3 [YIL066C]

145. ribonucleotide reductase (No4)
   0.00095785 prot_P09938 + pmet_r_0976 -> dCDP + H2O + TRX1 disulphide  (cytoplasm)
   Genes: RNR2 [YJL026W]

146. nucleoside diphosphate kinase (No1)
   ATP + IDP + 1.0522e-06 prot_P36010 -> ADP + ITP  (cytoplasm)
   Genes: YNK1 [YKL067W]

147. nucleoside triphosphatase (No1)
   H2O + ITP + 2.638e-06 prot_P40009 -> H+ + IDP + phosphate  (cytoplasm)
   Genes: YND1 [YER005W]

148. nucleoside diphosphate kinase (No1)
   ATP + dIDP + 1.0522e-06 prot_P36010 -> ADP + dITP  (cytoplasm)
   Genes: YNK1 [YKL067W]

149. nucleoside diphosphate kinase (reversible) (No1)
   ADP + dITP + 2.0886e-05 prot_P36010 -> ATP + dIDP  (cytoplasm)
   Genes: YNK1 [YKL067W]

150. nucleoside diphosphate kinase (No1)
   ATP + dUDP + 1.0522e-06 prot_P36010 -> ADP + dUTP  (cytoplasm)
   Genes: YNK1 [YKL067W]

151. nucleoside diphosphate kinase (reversible) (No1)
   ADP + dUTP + 2.0886e-05 prot_P36010 -> ATP + dUDP  (cytoplasm)
   Genes: YNK1 [YKL067W]

152. phosphoglucomutase (arm)
   D-glucose 6-phosphate -> pmet_r_0888  (cytoplasm)
   Genes: PGM2 [YMR105C] or PGM1 [YKL127W]

153. phosphoglucomutase (No1)
   pmet_r_0888 + 1.292e-06 prot_P37012 -> D-glucose 1-phosphate  (cytoplasm)
   Genes: PGM2 [YMR105C]

154. phosphoglucomutase (reversible) (arm)
   D-glucose 1-phosphate -> pmet_r_0888_REV  (cytoplasm)
   Genes: PGM2 [YMR105C] or PGM1 [YKL127W]

155. phosphoglucomutase (reversible) (No1)
   1.292e-06 prot_P37012 + pmet_r_0888_REV -> D-glucose 6-phosphate  (cytoplasm)
   Genes: PGM2 [YMR105C]

156. phosphoglucomutase (reversible) (No2)
   1.292e-06 prot_P33401 + pmet_r_0888_REV -> D-glucose 6-phosphate  (cytoplasm)
   Genes: PGM1 [YKL127W]

157. phosphoglucomutase (No2)
   pmet_r_0888 + 1.292e-06 prot_P33401 -> D-glucose 1-phosphate  (cytoplasm)
   Genes: PGM1 [YKL127W]

158. guanosine phosphorylase (No1)
   guanosine [mitochondrion] + phosphate [mitochondrion] + 4.7081e-06 prot_Q05788 [cytoplasm] -> alpha-D-ribose 1-phosphate(2-) [mitochondrion] + guanine [mitochondrion]
   Genes: PNP1 [YLR209C]

159. guanosine phosphorylase (reversible) (No1)
   alpha-D-ribose 1-phosphate(2-) [mitochondrion] + guanine [mitochondrion] + 1.7581e-06 prot_Q05788 [cytoplasm] -> guanosine [mitochondrion] + phosphate [mitochondrion]
   Genes: PNP1 [YLR209C]

Subsystem: Purine metabolism